Tyrosine metabolism - Pocillopora damicornis (lace coral)
KEGG pathway pdam00350
Organism: Pocillopora damicornis (lace coral) (Eukaryotes > Animals > other Eumetazoa > Cnidarians)
The steps and any description are KEGG's general ones. This genome's genes are matched to them by orthology.
Class: Metabolism > Amino acid metabolism

Tyrosine degradation, tyrosine => homogentisate (module M00044, complete in this genome):
1) L-Tyrosine <=> 3-(4-Hydroxyphenyl)pyruvate. L-Tyrosine + 2-Oxoglutarate <=> 3-(4-Hydroxyphenyl)pyruvate + L-Glutamate (R00734, EC 2.6.1.1, 2.6.1.5, 2.6.1.9). Catalysed by tyrosine aminotransferase: 113668021; histidinol-phosphate aminotransferase: 113677090; aspartate aminotransferase, cytoplasmic: 113669683; aspartate aminotransferase, mitochondrial: 113668032.
2) 3-(4-Hydroxyphenyl)pyruvate => Homogentisate. 3-(4-Hydroxyphenyl)pyruvate + Oxygen <=> Homogentisate + CO2 (R02521, EC 1.13.11.27). Catalysed by 4-hydroxyphenylpyruvate dioxygenase: 113666259.
3) Homogentisate => 4-Maleylacetoacetate. Homogentisate + Oxygen <=> 4-Maleylacetoacetate (R02519, EC 1.13.11.5). Catalysed by homogentisate 1,2-dioxygenase: 113685824.
4) 4-Maleylacetoacetate <=> 4-Fumarylacetoacetate (R03181, EC 5.2.1.2). Catalysed by maleylacetoacetate isomerase: 113677553.
5) 4-Fumarylacetoacetate => Acetoacetate + Fumarate. Acetoacetate + Fumarate <=> 4-Fumarylacetoacetate + H2O (R01364, EC 3.7.1.2). Catalysed by fumarylacetoacetase: 113673060.

Further reactions:
L-Tyrosine => 3,4-Dihydroxy-L-phenylalanine. L-Tyrosine + Oxygen <=> 3,4-Dihydroxy-L-phenylalanine + H2O (R00731, EC 1.14.18.1). Catalysed by tyrosinase: 113682212, 113682213, 113682241, 113682242, 113677267, 113679449, 113670632.
5,6-Dihydroxyindole => Indole-5,6-quinone. 2 5,6-Dihydroxyindole + Oxygen <=> 2 Indole-5,6-quinone + 2 H2O (R04884, EC 1.14.18.1). Catalysed by tyrosinase: 113682212, 113682213, 113682241, 113682242, 113677267, 113679449, 113670632.
Tyramine => 4-Hydroxyphenylacetaldehyde. Tyramine + H2O + Oxygen <=> 4-Hydroxyphenylacetaldehyde + Ammonia + Hydrogen peroxide (R02382, EC 1.4.3.4). Catalysed by monoamine oxidase: 113682889, 113667001, 113686932.
3-Fumarylpyruvate => Pyruvate + Fumarate. 3-Fumarylpyruvate + H2O <=> Fumarate + Pyruvate (R01085, EC 3.7.1.5). Catalysed by acylpyruvate hydrolase: 113674097, 113674098.
L-Tyrosine => Dopaquinone. 3,4-Dihydroxy-L-phenylalanine + L-Tyrosine + Oxygen <=> Dopaquinone + 3,4-Dihydroxy-L-phenylalanine + H2O (R02078, EC 1.14.18.1). Catalysed by tyrosinase: 113682212, 113682213, 113682241, 113682242, 113677267, 113679449, 113670632.
3-(4-Hydroxyphenyl)pyruvate <=> 2-Hydroxy-3-(4-hydroxyphenyl)propenoate (R03342, EC 5.3.2.1). Catalysed by phenylpyruvate tautomerase: 113685667.
Dopamine => 3,4-Dihydroxyphenylacetaldehyde. Dopamine + H2O + Oxygen <=> 3,4-Dihydroxyphenylacetaldehyde + Ammonia + Hydrogen peroxide (R04300, EC 1.4.3.4). Catalysed by monoamine oxidase: 113682889, 113667001, 113686932.
3-Methoxytyramine => 3-Methoxy-4-hydroxyphenylacetaldehyde. 3-Methoxytyramine + H2O + Oxygen <=> 3-Methoxy-4-hydroxyphenylacetaldehyde + Hydrogen peroxide + Ammonia (R04890, EC 1.4.3.4). Catalysed by monoamine oxidase: 113682889, 113667001, 113686932.
L-Noradrenaline => 3,4-Dihydroxymandelaldehyde. L-Noradrenaline + H2O + Oxygen <=> 3,4-Dihydroxymandelaldehyde + Ammonia + Hydrogen peroxide (R02532, EC 1.4.3.4). Catalysed by monoamine oxidase: 113682889, 113667001, 113686932.
L-Normetanephrine => 3-Methoxy-4-hydroxyphenylglycolaldehyde. L-Normetanephrine + H2O + Oxygen <=> 3-Methoxy-4-hydroxyphenylglycolaldehyde + Ammonia + Hydrogen peroxide (R04893, EC 1.4.3.4). Catalysed by monoamine oxidase: 113682889, 113667001, 113686932.
L-Adrenaline => 3,4-Dihydroxymandelaldehyde. L-Adrenaline + H2O + Oxygen <=> 3,4-Dihydroxymandelaldehyde + Methylamine + Hydrogen peroxide (R02919, EC 1.4.3.4). Catalysed by monoamine oxidase: 113682889, 113667001, 113686932.
L-Metanephrine => 3-Methoxy-4-hydroxyphenylglycolaldehyde. L-Metanephrine + H2O + Oxygen <=> 3-Methoxy-4-hydroxyphenylglycolaldehyde + Hydrogen peroxide + Methylamine (R04894, EC 1.4.3.4). Catalysed by monoamine oxidase: 113682889, 113667001, 113686932.
3,4-Dihydroxyphenylethyleneglycol <=> 3,4-Dihydroxymandelaldehyde. 3,4-Dihydroxyphenylethyleneglycol + NAD+ <=> 3,4-Dihydroxymandelaldehyde + NADH + H+ (R04880, EC 1.1.1.1). Catalysed by S-(hydroxymethyl)glutathione dehydrogenase / alcohol dehydrogenase: 113673866, 113675058.

Modules complete in this genome:
Tyrosine degradation, tyrosine => homogentisate (M00044)
